DNA damage response > nucleotide excision repair (NER) > multi-functional TFIIh complex > core module > subunit XPD
Quercus lobata, MapMan bin assignment (PLAZA 5.0)

Identifier: 14.6.3.2.1
Parent bin: DNA damage response > nucleotide excision repair (NER) > multi-functional TFIIh complex > core module

Genes assigned to this bin (2):
- QL07p005503
- UVH6 (RAD3-like DNA-binding helicase protein)
